phytyl diphosphate biosynthesis in Chlorella ohadii
Subsystem of Chlorella Ohadii GEM (fayazsoleymani/c_ohadii_GEM), a genome-scale metabolic model of Chlorella ohadii. It holds 3 reactions and 1 gene.

1. tetrahydrogeranylgeranyl diphosphate reductase;tetrahydrogeranylgeranyl-PP reductase (RXN-7660)
   phytyl diphosphate + NADP+ => H+ + NADPH + Tetrahydrogeranylgeranyl diphosphate  (chloroplast)
   Genes: KAI7845337.1 Closed in the default model.

2. dihydrogeranylgeranyl-PP reductase;dihydrogeranylgeranyl diphosphate reductase (RXN-7659)
   NADP+ + Tetrahydrogeranylgeranyl diphosphate => H+ + NADPH + Dihydrogeranylgeranyl diphosphate  (chloroplast)
   Genes: KAI7845337.1 Closed in the default model.

3. geranylgeranyl diphosphate reductase;all-trans-geranyl-geranyl diphosphate reductase (RXN-7658)
   NADP+ + Dihydrogeranylgeranyl diphosphate => H+ + NADPH + geranylgeranyl diphosphate  (chloroplast)
   Genes: KAI7845337.1 Closed in the default model.